Organism: Gossypium raimondii
Source: PlantRegMap (part 1 of 3)
Method: promoter scan with the factor's binding motif, no further support

Genes with the motif in their promoter (3969):
Gorai.001G130100, Gorai.003G044700, Gorai.009G265200, Gorai.002G170900, Gorai.005G172200, Gorai.010G055400, Gorai.006G239600, Gorai.003G132400, Gorai.004G142500, Gorai.006G043700, Gorai.004G184200, Gorai.003G177200, Gorai.012G004400, Gorai.010G071300, Gorai.011G269300, Gorai.008G202200, Gorai.003G096100, Gorai.011G282000, Gorai.003G047900, Gorai.008G004100, Gorai.009G413100, Gorai.007G052100, Gorai.010G251900, Gorai.009G122100, Gorai.001G048200,
Gorai.012G036600, Gorai.009G253800, Gorai.006G088700, Gorai.009G079300, Gorai.002G154500, Gorai.008G131200, Gorai.013G071500, Gorai.004G070200, Gorai.002G170600, Gorai.005G061300, Gorai.008G292000, Gorai.002G066600, Gorai.005G181900, Gorai.003G135900, Gorai.004G210400, Gorai.013G087300, Gorai.007G242400, Gorai.009G068100, Gorai.007G014400, Gorai.004G114200, Gorai.013G022700, Gorai.011G059300, Gorai.007G148500, Gorai.009G046500, Gorai.002G148100,
Gorai.002G185400, Gorai.012G166300, Gorai.006G100400, Gorai.001G276600, Gorai.006G173600, Gorai.013G251100, Gorai.001G136500, Gorai.008G298200, Gorai.013G009700, Gorai.006G078500, Gorai.001G230100, Gorai.007G035300, Gorai.009G152400, Gorai.009G251300, Gorai.009G377200, Gorai.006G083200, Gorai.013G151200, Gorai.008G018000, Gorai.002G262900, Gorai.008G231400, Gorai.012G150500, Gorai.002G043400, Gorai.005G016300, Gorai.008G136400, Gorai.011G076200,
Gorai.003G023200, Gorai.007G345000, Gorai.009G341900, Gorai.008G283700, Gorai.009G350600, Gorai.002G125600, Gorai.007G103500, Gorai.013G065200, Gorai.004G198800, Gorai.001G111700, Gorai.011G024700, Gorai.003G091500, Gorai.001G215000, Gorai.009G042800, Gorai.007G030600, Gorai.009G160100, Gorai.001G023800, Gorai.009G244900, Gorai.005G198800, Gorai.005G035100, Gorai.009G438100, Gorai.013G136800, Gorai.008G000400, Gorai.009G423000, Gorai.002G258200,
Gorai.004G278300, Gorai.005G099700, Gorai.011G246800, Gorai.010G050300, Gorai.009G003500, Gorai.010G043300, Gorai.008G233900, Gorai.011G174400, Gorai.013G115700, Gorai.012G043200, Gorai.005G088300, Gorai.007G168500, Gorai.009G176000, Gorai.007G174100, Gorai.008G061500, Gorai.007G293600, Gorai.013G081400, Gorai.009G179000, Gorai.001G002200, Gorai.002G176600, Gorai.007G034800, Gorai.009G237000, Gorai.001G057100, Gorai.004G095100, Gorai.004G181500,
Gorai.002G259800, Gorai.006G198000, Gorai.006G103600, Gorai.010G054000, Gorai.013G179300, Gorai.002G179900, Gorai.013G043500, Gorai.010G097400, Gorai.012G095400, Gorai.004G013200, Gorai.005G134600, Gorai.003G064300, Gorai.007G278500, Gorai.006G170800, Gorai.011G160700, Gorai.007G011000, Gorai.010G048300, Gorai.009G393100, Gorai.009G234100, Gorai.004G023600, Gorai.011G049100, Gorai.002G218500, Gorai.002G203200, Gorai.011G158100, Gorai.005G228400,
Gorai.007G027000, Gorai.007G258300, Gorai.009G450700, Gorai.012G165200, Gorai.012G085900, Gorai.006G011900, Gorai.008G277100, Gorai.007G056400, Gorai.004G153400, Gorai.013G149800, Gorai.004G078800, Gorai.009G206700, Gorai.006G179200, Gorai.008G171600, Gorai.010G219500, Gorai.006G103500, Gorai.010G118400, Gorai.005G214500, Gorai.010G230000, Gorai.013G145500, Gorai.003G059300, Gorai.010G217700, Gorai.010G221800, Gorai.008G074800, Gorai.009G222500,
Gorai.002G183900, Gorai.003G039100, Gorai.004G256100, Gorai.006G049400, Gorai.011G070700, Gorai.012G150700, Gorai.004G167700, Gorai.008G248100, Gorai.006G222400, Gorai.011G179200, Gorai.001G216600, Gorai.008G248900, Gorai.010G157100, Gorai.006G068000, Gorai.004G062600, Gorai.007G183400, Gorai.004G196200, Gorai.010G256100, Gorai.002G239600, Gorai.013G181100, Gorai.006G100500, Gorai.002G254600, Gorai.007G117000, Gorai.013G021000, Gorai.007G106000,
Gorai.003G150400, Gorai.010G116300, Gorai.001G252100, Gorai.010G024900, Gorai.001G053000, Gorai.001G072200, Gorai.011G005500, Gorai.002G075200, Gorai.006G193800, Gorai.004G125300, Gorai.007G083800, Gorai.005G044700, Gorai.003G179400, Gorai.008G111100, Gorai.007G144600, Gorai.006G080700, Gorai.013G080100, Gorai.009G277900, Gorai.009G155600, Gorai.006G221700, Gorai.008G230500, Gorai.005G071900, Gorai.009G290900, Gorai.008G244800, Gorai.002G130400,
Gorai.007G150700, Gorai.004G080500, Gorai.010G058900, Gorai.007G127900, Gorai.004G190200, Gorai.009G062800, Gorai.004G138600, Gorai.011G248400, Gorai.005G065500, Gorai.006G016300, Gorai.011G071400, Gorai.011G287200, Gorai.006G020400, Gorai.013G009400, Gorai.008G188400, Gorai.001G224100, Gorai.005G202000, Gorai.008G261400, Gorai.009G391800, Gorai.007G287300, Gorai.010G180200, Gorai.011G261000, Gorai.003G019100, Gorai.013G203300, Gorai.006G097900,
Gorai.008G007400, Gorai.010G184200, Gorai.007G028400, Gorai.001G139500, Gorai.005G059300, Gorai.009G193400, Gorai.002G223700, Gorai.011G201500, Gorai.001G132800, Gorai.013G115900, Gorai.005G259100, Gorai.003G061800, Gorai.011G253600, Gorai.013G058500, Gorai.012G183700, Gorai.010G036900, Gorai.013G035700, Gorai.003G044800, Gorai.003G072800, Gorai.007G103300, Gorai.008G029400, Gorai.007G182700, Gorai.009G083500, Gorai.001G061600, Gorai.008G025400,
Gorai.009G019200, Gorai.004G239000, Gorai.012G010400, Gorai.011G167400, Gorai.009G374700, Gorai.005G046300, Gorai.006G066400, Gorai.003G057100, Gorai.004G223000, Gorai.007G059200, Gorai.009G295700, Gorai.004G153800, Gorai.013G028900, Gorai.003G120000, Gorai.008G180700, Gorai.006G272000, Gorai.004G057400, Gorai.013G136500, Gorai.003G142300, Gorai.001G188700, Gorai.010G257000, Gorai.006G052400, Gorai.001G163700, Gorai.004G087200, Gorai.001G165600,
Gorai.005G172600, Gorai.008G157600, Gorai.005G203400, Gorai.008G284400, Gorai.001G160200, Gorai.006G180600, Gorai.005G185300, Gorai.005G199600, Gorai.009G270800, Gorai.005G104100, Gorai.013G072900, Gorai.004G049000, Gorai.013G239500, Gorai.010G031700, Gorai.011G185400, Gorai.007G125000, Gorai.007G150900, Gorai.013G243600, Gorai.002G202500, Gorai.009G037500, Gorai.006G138700, Gorai.009G282900, Gorai.009G072500, Gorai.007G361600, Gorai.004G241300,
Gorai.002G069500, Gorai.012G001600, Gorai.007G029500, Gorai.008G122400, Gorai.007G075900, Gorai.011G062600, Gorai.007G236500, Gorai.009G107200, Gorai.009G245100, Gorai.002G212100, Gorai.003G121100, Gorai.013G031100, Gorai.010G231600, Gorai.009G284900, Gorai.008G107700, Gorai.004G045300, Gorai.004G137300, Gorai.010G174400, Gorai.009G397000, Gorai.011G144800, Gorai.011G015900, Gorai.005G084600, Gorai.001G144200, Gorai.007G007900, Gorai.007G064700,
Gorai.003G100600, Gorai.004G123400, Gorai.008G108500, Gorai.011G230200, Gorai.010G030800, Gorai.006G266800, Gorai.007G023300, Gorai.004G036400, Gorai.004G109300, Gorai.008G134600, Gorai.013G048200, Gorai.007G206800, Gorai.012G089900, Gorai.009G197400, Gorai.006G076700, Gorai.002G169600, Gorai.005G245600, Gorai.008G271000, Gorai.004G186800, Gorai.002G237500, Gorai.006G183600, Gorai.011G214400, Gorai.006G136500, Gorai.009G363900, Gorai.012G121500,
Gorai.001G073300, Gorai.011G227300, Gorai.012G075100, Gorai.006G085100, Gorai.006G243200, Gorai.002G190600, Gorai.008G264100, Gorai.013G111400, Gorai.013G225100, Gorai.002G111200, Gorai.009G339500, Gorai.004G071200, Gorai.010G057700, Gorai.008G292200, Gorai.005G023700, Gorai.007G124500, Gorai.002G160900, Gorai.010G048600, Gorai.009G131900, Gorai.007G355900, Gorai.007G358300, Gorai.011G088900, Gorai.009G195300, Gorai.010G047700, Gorai.012G045900,
Gorai.009G071900, Gorai.011G154000, Gorai.009G016300, Gorai.007G190000, Gorai.013G057800, Gorai.004G137000, Gorai.008G048300, Gorai.001G086300, Gorai.010G094600, Gorai.012G037200, Gorai.002G214400, Gorai.002G147700, Gorai.005G134700, Gorai.008G114400, Gorai.001G026900, Gorai.009G292600, Gorai.004G081200, Gorai.012G075500, Gorai.011G243400, Gorai.008G219500, Gorai.013G037500, Gorai.007G160800, Gorai.004G279900, Gorai.007G372900, Gorai.002G024700,
Gorai.010G165600, Gorai.007G192300, Gorai.008G123200, Gorai.011G100200, Gorai.007G170000, Gorai.005G215300, Gorai.002G070900, Gorai.009G432800, Gorai.011G075800, Gorai.010G189500, Gorai.005G230800, Gorai.007G054500, Gorai.004G090500, Gorai.009G039800, Gorai.006G199500, Gorai.008G119500, Gorai.001G229700, Gorai.009G178400, Gorai.011G066700, Gorai.007G284000, Gorai.007G204400, Gorai.009G079600, Gorai.007G341900, Gorai.001G258200, Gorai.003G082500,
Gorai.008G183400, Gorai.001G035000, Gorai.006G107800, Gorai.009G264500, Gorai.009G162500, Gorai.011G234900, Gorai.001G093000, Gorai.007G050600, Gorai.009G154300, Gorai.012G127000, Gorai.006G174000, Gorai.011G070200, Gorai.012G145700, Gorai.010G112500, Gorai.002G083900, Gorai.007G320600, Gorai.008G078100, Gorai.004G238300, Gorai.007G274900, Gorai.012G025700, Gorai.007G357800, Gorai.002G168800, Gorai.004G176400, Gorai.010G179200, Gorai.002G017900,
Gorai.011G118700, Gorai.011G012800, Gorai.008G254600, Gorai.002G184300, Gorai.003G150800, Gorai.011G159500, Gorai.002G056900, Gorai.011G028100, Gorai.008G117500, Gorai.007G370300, Gorai.002G126900, Gorai.013G013500, Gorai.005G033300, Gorai.007G280900, Gorai.N012200, Gorai.007G166300, Gorai.007G120600, Gorai.001G194800, Gorai.012G184600, Gorai.010G248200, Gorai.005G002000, Gorai.001G138600, Gorai.012G029300, Gorai.008G167500, Gorai.004G225000,
Gorai.008G116800, Gorai.005G098000, Gorai.013G170600, Gorai.006G245900, Gorai.010G100100, Gorai.006G024200, Gorai.013G205000, Gorai.011G209800, Gorai.007G267400, Gorai.002G036600, Gorai.005G144800, Gorai.007G089300, Gorai.004G080600, Gorai.005G084800, Gorai.007G033000, Gorai.009G093700, Gorai.009G305900, Gorai.007G170400, Gorai.006G161300, Gorai.009G367200, Gorai.006G062100, Gorai.013G139300, Gorai.001G185100, Gorai.007G280800, Gorai.009G012500,
Gorai.008G027400, Gorai.009G347400, Gorai.004G087500, Gorai.010G106600, Gorai.011G163600, Gorai.004G092900, Gorai.005G087100, Gorai.003G130900, Gorai.003G181800, Gorai.006G100300, Gorai.009G021800, Gorai.001G123400, Gorai.002G227800, Gorai.008G133100, Gorai.012G121600, Gorai.004G287200, Gorai.009G165500, Gorai.003G067900, Gorai.006G080200, Gorai.011G244100, Gorai.005G011600, Gorai.004G105600, Gorai.013G074100, Gorai.008G031900, Gorai.N001400,
Gorai.009G034300, Gorai.005G174700, Gorai.007G182200, Gorai.009G226300, Gorai.009G254800, Gorai.011G150200, Gorai.002G216200, Gorai.001G037000, Gorai.004G005800, Gorai.005G048700, Gorai.007G119400, Gorai.004G293500, Gorai.005G010800, Gorai.001G182400, Gorai.006G247100, Gorai.006G135700, Gorai.011G098600, Gorai.010G223300, Gorai.007G174400, Gorai.001G101800, Gorai.006G185100, Gorai.007G265700, Gorai.001G131600, Gorai.002G214100, Gorai.011G162500,
Gorai.004G159200, Gorai.N006700, Gorai.007G247800, Gorai.009G037300, Gorai.001G060100, Gorai.004G012000, Gorai.012G023800, Gorai.011G257000, Gorai.004G022800, Gorai.012G093400, Gorai.009G050600, Gorai.007G298500, Gorai.007G177400, Gorai.009G255100, Gorai.007G217800, Gorai.007G161000, Gorai.002G117200, Gorai.009G374500, Gorai.009G036700, Gorai.013G020700, Gorai.013G036400, Gorai.007G294500, Gorai.005G010900, Gorai.001G138500, Gorai.013G252300,
Gorai.013G236900, Gorai.001G179700, Gorai.011G244600, Gorai.005G215600, Gorai.005G138200, Gorai.010G164600, Gorai.006G182700, Gorai.009G446700, Gorai.008G107000, Gorai.002G224300, Gorai.007G368600, Gorai.007G138900, Gorai.002G140200, Gorai.008G011900, Gorai.009G214000, Gorai.013G182100, Gorai.009G032400, Gorai.005G065200, Gorai.004G006200, Gorai.012G083800, Gorai.005G218900, Gorai.008G123600, Gorai.009G333300, Gorai.007G376100, Gorai.004G185900,
Gorai.001G051900, Gorai.009G083200, Gorai.009G207800, Gorai.009G308500, Gorai.013G255100, Gorai.001G233600, Gorai.006G164700, Gorai.N007600, Gorai.010G124800, Gorai.003G164600, Gorai.013G088700, Gorai.001G092500, Gorai.013G171600, Gorai.001G156200, Gorai.001G102500, Gorai.009G167600, Gorai.007G289500, Gorai.001G173500, Gorai.010G177100, Gorai.002G159400, Gorai.004G128300, Gorai.007G222500, Gorai.007G065900, Gorai.013G075700, Gorai.007G043400,
Gorai.009G327200, Gorai.005G144000, Gorai.009G352900, Gorai.006G207800, Gorai.008G074900, Gorai.012G109800, Gorai.005G261900, Gorai.001G210200, Gorai.008G051100, Gorai.002G201100, Gorai.012G013500, Gorai.007G362500, Gorai.002G180300, Gorai.011G115200, Gorai.005G266500, Gorai.009G100500, Gorai.006G213500, Gorai.001G276800, Gorai.006G263100, Gorai.009G006900, Gorai.010G137700, Gorai.008G049900, Gorai.004G014500, Gorai.009G267900, Gorai.005G171700,
Gorai.005G214300, Gorai.010G080200, Gorai.013G069500, Gorai.012G119400, Gorai.009G270200, Gorai.011G189100, Gorai.012G035000, Gorai.012G135300, Gorai.005G007200, Gorai.002G119100, Gorai.004G284900, Gorai.013G033000, Gorai.005G202800, Gorai.009G077900, Gorai.001G093700, Gorai.005G070600, Gorai.010G105300, Gorai.006G043400, Gorai.007G357500, Gorai.003G051000, Gorai.007G373700, Gorai.002G057100, Gorai.002G112000, Gorai.004G107200, Gorai.011G080200,
Gorai.004G198900, Gorai.001G213300, Gorai.007G032700, Gorai.003G060700, Gorai.002G019800, Gorai.008G191500, Gorai.004G184400, Gorai.010G084200, Gorai.010G042200, Gorai.006G156100, Gorai.010G021500, Gorai.001G095300, Gorai.009G269600, Gorai.004G058200, Gorai.010G142200, Gorai.004G258700, Gorai.011G276700, Gorai.012G136400, Gorai.013G120100, Gorai.008G134500, Gorai.004G225400, Gorai.003G051700, Gorai.006G226500, Gorai.001G075800, Gorai.008G063200,
Gorai.004G245000, Gorai.012G079700, Gorai.007G041500, Gorai.009G058200, Gorai.002G019400, Gorai.006G116700, Gorai.013G078800, Gorai.009G269500, Gorai.007G374300, Gorai.008G175300, Gorai.007G358500, Gorai.003G171600, Gorai.012G058400, Gorai.010G098700, Gorai.008G138700, Gorai.001G008200, Gorai.011G135500, Gorai.010G014800, Gorai.004G230400, Gorai.011G120300, Gorai.009G108400, Gorai.012G145600, Gorai.007G239400, Gorai.008G191800, Gorai.009G406700,
Gorai.007G017700, Gorai.008G185100, Gorai.007G250100, Gorai.009G094200, Gorai.011G025200, Gorai.N006600, Gorai.012G122200, Gorai.009G171500, Gorai.006G112400, Gorai.010G171400, Gorai.007G340000, Gorai.008G242000, Gorai.010G131400, Gorai.004G119200, Gorai.012G182800, Gorai.004G015400, Gorai.006G127700, Gorai.008G186600, Gorai.012G107400, Gorai.004G126200, Gorai.002G178800, Gorai.004G195100, Gorai.005G054300, Gorai.007G129300, Gorai.009G283500,
Gorai.007G258100, Gorai.009G400900, Gorai.006G228700, Gorai.007G354900, Gorai.012G078700, Gorai.013G072300, Gorai.001G102400, Gorai.011G013400, Gorai.001G213200, Gorai.009G426800, Gorai.005G016400, Gorai.007G144700, Gorai.001G272200, Gorai.010G176500, Gorai.009G131500, Gorai.008G070500, Gorai.006G146400, Gorai.005G095300, Gorai.001G036000, Gorai.004G128400, Gorai.006G183100, Gorai.007G230300, Gorai.009G026500, Gorai.006G055300, Gorai.002G214200,
Gorai.008G096600, Gorai.011G087900, Gorai.008G168400, Gorai.002G001500, Gorai.005G165200, Gorai.010G022200, Gorai.009G210200, Gorai.012G012400, Gorai.010G003900, Gorai.009G023700, Gorai.005G111600, Gorai.006G203600, Gorai.002G160700, Gorai.005G029400, Gorai.007G242200, Gorai.005G199900, Gorai.002G084600, Gorai.005G117300, Gorai.009G302900, Gorai.013G103400, Gorai.007G045200, Gorai.005G203200, Gorai.004G056300, Gorai.007G185000, Gorai.011G245300,
Gorai.009G175800, Gorai.008G265200, Gorai.001G116900, Gorai.007G322200, Gorai.002G166400, Gorai.007G322500, Gorai.009G222100, Gorai.011G106800, Gorai.010G162100, Gorai.003G011200, Gorai.013G137900, Gorai.004G223200, Gorai.013G218600, Gorai.009G153800, Gorai.009G353200, Gorai.008G067800, Gorai.001G184400, Gorai.013G135800, Gorai.004G126300, Gorai.005G022500, Gorai.004G125600, Gorai.009G147200, Gorai.010G071500, Gorai.010G250700, Gorai.001G158400,
Gorai.001G264600, Gorai.003G004300, Gorai.011G270700, Gorai.010G251400, Gorai.009G187700, Gorai.005G193800, Gorai.013G205100, Gorai.010G035600, Gorai.012G002400, Gorai.011G031300, Gorai.008G189800, Gorai.009G069500, Gorai.008G115700, Gorai.005G130400, Gorai.004G062300, Gorai.N013900, Gorai.012G174000, Gorai.004G129500, Gorai.009G409600, Gorai.003G074300, Gorai.006G268800, Gorai.009G001600, Gorai.007G370600, Gorai.001G239600, Gorai.012G185500,
Gorai.010G192300, Gorai.013G135700, Gorai.002G138000, Gorai.009G190300, Gorai.009G183500, Gorai.004G130900, Gorai.005G073700, Gorai.008G003000, Gorai.010G114000, Gorai.012G098400, Gorai.001G075200, Gorai.005G034900, Gorai.002G240700, Gorai.007G014500, Gorai.010G077500, Gorai.010G162300, Gorai.011G127400, Gorai.013G171300, Gorai.001G018300, Gorai.005G142500, Gorai.001G000700, Gorai.004G202800, Gorai.009G448800, Gorai.005G179700, Gorai.004G257300,
Gorai.002G119200, Gorai.013G174600, Gorai.004G023900, Gorai.002G179600, Gorai.012G033000, Gorai.007G107200, Gorai.006G267200, Gorai.012G059300, Gorai.011G146200, Gorai.005G022400, Gorai.006G218900, Gorai.002G034900, Gorai.007G110200, Gorai.012G158500, Gorai.004G005600, Gorai.008G066900, Gorai.009G050700, Gorai.001G133400, Gorai.004G203800, Gorai.005G223500, Gorai.004G135800, Gorai.009G169900, Gorai.005G249100, Gorai.013G197100, Gorai.011G288300,
Gorai.010G139800, Gorai.013G182600, Gorai.009G270500, Gorai.008G295300, Gorai.007G321800, Gorai.008G251800, Gorai.010G017600, Gorai.001G161000, Gorai.006G148200, Gorai.007G252900, Gorai.010G030000, Gorai.001G022600, Gorai.011G132000, Gorai.009G001200, Gorai.006G098400, Gorai.002G268400, Gorai.001G018600, Gorai.013G095100, Gorai.001G040900, Gorai.006G220400, Gorai.005G234400, Gorai.008G050000, Gorai.002G207300, Gorai.009G201600, Gorai.002G203300,
Gorai.013G241400, Gorai.007G277400, Gorai.009G257700, Gorai.004G010100, Gorai.006G274400, Gorai.001G107700, Gorai.005G009300, Gorai.012G019400, Gorai.008G262300, Gorai.009G068900, Gorai.002G005000, Gorai.002G028000, Gorai.006G108700, Gorai.001G164600, Gorai.005G150900, Gorai.004G271700, Gorai.006G137500, Gorai.002G073200, Gorai.006G204400, Gorai.010G199200, Gorai.011G005100, Gorai.007G120800, Gorai.005G136400, Gorai.009G344100, Gorai.009G180800,
Gorai.013G042600, Gorai.011G171800, Gorai.009G087300, Gorai.002G123100, Gorai.009G107100, Gorai.008G238700, Gorai.013G083900, Gorai.002G146500, Gorai.006G153200, Gorai.010G162000, Gorai.004G077200, Gorai.006G264400, Gorai.012G015200, Gorai.009G181800, Gorai.004G129700, Gorai.004G105200, Gorai.004G033100, Gorai.004G204300, Gorai.011G148000, Gorai.009G439100, Gorai.013G028700, Gorai.004G034800, Gorai.004G061500, Gorai.011G092100, Gorai.008G123100,
Gorai.007G155100, Gorai.011G172600, Gorai.007G018600, Gorai.009G092100, Gorai.001G166100, Gorai.010G159000, Gorai.012G168800, Gorai.009G431200, Gorai.011G128500, Gorai.009G270700, Gorai.001G151400, Gorai.007G240500, Gorai.011G294600, Gorai.013G233200, Gorai.009G399200, Gorai.010G155700, Gorai.009G090700, Gorai.004G232000, Gorai.004G273000, Gorai.009G020700, Gorai.008G137300, Gorai.012G101900, Gorai.007G055400, Gorai.002G125800, Gorai.007G166100,
Gorai.013G065100, Gorai.008G053500, Gorai.011G165300, Gorai.004G234600, Gorai.009G269000, Gorai.002G141300, Gorai.004G140400, Gorai.006G000400, Gorai.009G077300, Gorai.001G156700, Gorai.011G222000, Gorai.010G047900, Gorai.001G217900, Gorai.010G115500, Gorai.003G150000, Gorai.007G268700, Gorai.007G098300, Gorai.006G222800, Gorai.012G032900, Gorai.007G066200, Gorai.002G040100, Gorai.006G024000, Gorai.012G096700, Gorai.002G004600, Gorai.006G077700,
Gorai.008G112300, Gorai.009G190100, Gorai.004G155600, Gorai.003G064800, Gorai.013G189000, Gorai.010G092800, Gorai.013G094400, Gorai.006G177600, Gorai.006G096100, Gorai.011G016700, Gorai.008G295000, Gorai.009G311300, Gorai.N023400, Gorai.004G049100, Gorai.010G234800, Gorai.004G136800, Gorai.011G029600, Gorai.009G344500, Gorai.009G224400, Gorai.006G214900, Gorai.010G141900, Gorai.002G196600, Gorai.001G141100, Gorai.005G014400, Gorai.013G225200,
Gorai.002G063600, Gorai.007G052400, Gorai.008G054600, Gorai.007G332500, Gorai.009G068600, Gorai.009G158100, Gorai.011G027800, Gorai.001G234400, Gorai.004G230000, Gorai.008G082100, Gorai.002G181000, Gorai.007G300500, Gorai.007G224100, Gorai.006G250000, Gorai.011G222600, Gorai.001G171300, Gorai.011G237600, Gorai.010G142500, Gorai.011G075200, Gorai.005G015800, Gorai.008G010000, Gorai.011G112100, Gorai.002G244700, Gorai.001G273100, Gorai.008G056100,
Gorai.010G104200, Gorai.002G089600, Gorai.008G129500, Gorai.002G027300, Gorai.002G207500, Gorai.004G242900, Gorai.007G223500, Gorai.004G246700, Gorai.009G281800, Gorai.009G378700, Gorai.010G206000, Gorai.005G012600, Gorai.010G087200, Gorai.003G078800, Gorai.008G032300, Gorai.005G009200, Gorai.012G083600, Gorai.011G068400, Gorai.009G136700, Gorai.003G068900, Gorai.009G015900, Gorai.008G261500, Gorai.006G231300, Gorai.011G257500, Gorai.010G181100,
Gorai.001G005600, Gorai.011G026900, Gorai.009G378500, Gorai.008G160200, Gorai.N005700, Gorai.009G377300, Gorai.004G243800, Gorai.007G089700, Gorai.006G259600, Gorai.001G130900, Gorai.010G042500, Gorai.012G020400, Gorai.008G143500, Gorai.001G189200, Gorai.011G121700, Gorai.012G112800, Gorai.009G350800, Gorai.013G136700, Gorai.006G152600, Gorai.006G252400, Gorai.006G233400, Gorai.013G107800, Gorai.010G032700, Gorai.011G142700, Gorai.013G117700,
Gorai.012G169400, Gorai.007G371100, Gorai.003G184600, Gorai.007G225600, Gorai.007G268800, Gorai.N025500, Gorai.009G265600, Gorai.009G378200, Gorai.010G117100, Gorai.001G135000, Gorai.010G126800, Gorai.005G116800, Gorai.N009900, Gorai.003G067000, Gorai.008G112200, Gorai.001G171100, Gorai.009G268800, Gorai.008G126500, Gorai.010G059600, Gorai.008G010200, Gorai.012G089000, Gorai.002G163600, Gorai.011G248600, Gorai.009G097400, Gorai.004G171900,
Gorai.009G179500, Gorai.011G219800, Gorai.003G181600, Gorai.013G055200, Gorai.008G130200, Gorai.005G008400, Gorai.009G154800, Gorai.013G136000, Gorai.010G222000, Gorai.007G355100, Gorai.012G172600, Gorai.003G027900, Gorai.009G025200, Gorai.002G061900, Gorai.007G132700, Gorai.008G210500, Gorai.009G025300, Gorai.002G136800, Gorai.001G147600, Gorai.004G134100, Gorai.008G002900, Gorai.009G144800, Gorai.008G282600, Gorai.009G085800, Gorai.010G006700,
Gorai.013G137700, Gorai.009G319000, Gorai.N024800, Gorai.004G007800, Gorai.002G176700, Gorai.003G098100, Gorai.013G051400, Gorai.007G208000, Gorai.010G083000, Gorai.001G214600, Gorai.004G129400, Gorai.004G255800, Gorai.004G151800, Gorai.007G145200, Gorai.003G015000, Gorai.003G150100, Gorai.009G078000, Gorai.012G170900, Gorai.007G126000, Gorai.007G175700, Gorai.007G112400, Gorai.009G398400, Gorai.008G005100, Gorai.005G038100, Gorai.008G106700,
Gorai.001G139700, Gorai.010G017100, Gorai.001G166700, Gorai.009G198300, Gorai.001G130000, Gorai.003G062700, Gorai.005G209400, Gorai.010G076600, Gorai.013G177100, Gorai.001G226700, Gorai.010G213900, Gorai.004G182900, Gorai.006G210900, Gorai.009G410100, Gorai.004G280200, Gorai.010G114400, Gorai.004G222300, Gorai.007G145800, Gorai.005G096700, Gorai.012G126000, Gorai.002G177200, Gorai.008G136700, Gorai.009G140300, Gorai.004G263800, Gorai.001G150800,
Gorai.007G108000, Gorai.011G053700, Gorai.007G131800, Gorai.004G131100, Gorai.009G236400, Gorai.001G252900, Gorai.006G233500, Gorai.013G188600, Gorai.001G031300, Gorai.004G283900, Gorai.001G024400, Gorai.009G383500, Gorai.003G181900, Gorai.012G043300, Gorai.009G188900, Gorai.002G152200, Gorai.007G112500, Gorai.004G037600, Gorai.012G016400, Gorai.004G136600, Gorai.002G267600, Gorai.002G009000, Gorai.004G020500, Gorai.007G000700, Gorai.006G224800,
Gorai.011G134300, Gorai.011G065500, Gorai.009G020500, Gorai.001G023200, Gorai.013G238300, Gorai.006G001700, Gorai.009G434600, Gorai.004G255600, Gorai.002G005800, Gorai.008G160100, Gorai.009G109700, Gorai.005G202200, Gorai.010G148000, Gorai.013G135300, Gorai.007G334500, Gorai.008G263000, Gorai.004G110400, Gorai.002G151900, Gorai.013G215500, Gorai.009G242200, Gorai.004G183900, Gorai.012G056400, Gorai.004G074400, Gorai.009G101700, Gorai.006G052600,
Gorai.003G091700, Gorai.011G086500, Gorai.010G235300, Gorai.008G119000, Gorai.007G068500, Gorai.001G202700, Gorai.007G142200, Gorai.007G337300, Gorai.004G067900, Gorai.007G093500, Gorai.001G258800, Gorai.007G245800, Gorai.001G093900, Gorai.010G078700, Gorai.013G119500, Gorai.001G124000, Gorai.006G234100, Gorai.008G186700, Gorai.001G228500, Gorai.013G114400, Gorai.005G039500, Gorai.003G140600, Gorai.009G344200, Gorai.003G115000, Gorai.011G228000

Regulon: Gorai.005G116500 targets
